EMBL GEMs Methylobacillus rhizosphaerae Ca 68: Glycerophospholipid metabolism (part 2 of 2)
Organism: Methylobacillus rhizosphaerae Ca 68
167 reactions and 17 genes.
The model file names no subsystems; reactions are grouped by the subsystem or pathway that their identifiers have in BiGG, VMH, KEGG or MetaCyc, so a group may be only a fragment of its pathway.

- 2-Acyl-sn-glycero-3-phosphoethanolamine (n-C18:0) + ATP + Octadecanoate (n-C18:0) => AMP + Phosphatidylethanolamine (dioctadecanoyl, n-C18:0) + Diphosphate in the cytosol. 2-acyl-glycerophospho-ethanolamine acyltransferase (n-C18:0) (EC 2.3.1.40), encoded by WP_089375224.1.
- 2-Acyl-sn-glycero-3-phosphoglycerol (n-C18:0) + ATP + Octadecanoate (n-C18:0) => AMP + Phosphatidylglycerol (dioctadecanoyl, n-C18:0) + Diphosphate in the cytosol. 2-acyl-glycerophospho-glycerol acyltransferase (n-C18:0), encoded by WP_089375224.1.
- 2-octadec-11-enoyl-sn-glycerol 3-phosphate + H2O => Glycerol 3-phosphate + 2 H+ + Octadecenoate (n-C18:1) in the cytosol. Lysophospholipase L2 (2-acylglycerophosphotidate, n-C18:1), no gene assigned.
- 2-Acyl-sn-glycero-3-phosphoethanolamine (n-C18:1) + ATP + Octadecenoate (n-C18:1) => AMP + Phosphatidylethanolamine (dioctadec-11-enoyl, n-C18:1) + Diphosphate in the cytosol. 2-acyl-glycerophospho-ethanolamine acyltransferase (n-C18:1), encoded by WP_089375224.1.
- 2-Acyl-sn-glycero-3-phosphoglycerol (n-C18:1) + ATP + Octadecenoate (n-C18:1) => AMP + Phosphatidylglycerol (dioctadec-11-enoyl, n-C18:1) + Diphosphate in the cytosol. 2-acyl-glycerophospho-glycerol acyltransferase (n-C18:1), encoded by WP_089375224.1.
- H2O + Phosphatidylglycerophosphate (didodecanoyl, n-C12:0) => Phosphatidylglycerol (didodecanoyl, n-C12:0) + Phosphate in the periplasm. Phosphatidylglycerol phosphate phosphatase (periplasm, n-C14:0) (EC 3.1.3.27), encoded by WP_089376331.1.
- H2O + Phosphatidylglycerol (didodecanoyl, n-C12:0) => 2-Acyl-sn-glycero-3-phosphoglycerol (n-C12:0) + Dodecanoate (n-C12:0) + H+ in the periplasm. Phospholipase A1 (phosphatidylglycerol, n-C12:0) (periplasm), encoded by WP_089374899.1.
- H2O + Phosphatidylglycerol (didodecanoyl, n-C12:0) => 1-Acyl-sn-glycero-3-phosphoglycerol (n-C12:0) + Dodecanoate (n-C12:0) + H+ in the periplasm. Phospholipase A2 (phosphatidylglycerol, n-C12:0) (periplasm), encoded by WP_089374899.1.
- 1-Acyl-sn-glycero-3-phosphoglycerol (n-C12:0) + H2O => Dodecanoate (n-C12:0) + Glycerophosphoglycerol + H+ in the periplasm. Lysophospholipase L1 (2-acylglycerophosphoglycerol, n-C12:0) (periplasm), encoded by WP_089376216.1.
- Glycerophosphoglycerol + H2O => Glycerol + Glycerol 3-phosphate + H+ in the periplasm. Glycerophosphodiester phosphodiesterase (Glycerophosphoglycerol) (EC 3.1.4.46), no gene assigned.
- 2 Phosphatidylglycerol (ditetradec-7-enoyl, n-C14:1) <=> Cardiolipin (tetratetradec-7-enoyl, n-C14:1) + Glycerol in the periplasm. Cardiolipin synthase (periplasmic, n-C14:1), encoded by WP_089374597.1 or WP_089376024.1.
- Cardiolipin (tetratetradec-7-enoyl, n-C14:1) + H2O => H+ + 1,2-ditetradec-7-enoyl-sn-glycerol 3-phosphate + Phosphatidylglycerol (ditetradec-7-enoyl, n-C14:1) in the periplasm. Cardiolipin hydrolase (periplasm, n-C14:1), no gene assigned.
- H2O + 1,2-ditetradec-7-enoyl-sn-glycerol 3-phosphate => 2-tetradec-7-enoyl-sn-glycerol 3-phosphate + Tetradecenoate (n-C14:1) in the periplasm. Phospholipase A1 (phosphatidate, n-C14:1) (periplasm) (EC 3.1.1.32), encoded by WP_089374899.1.
- H2O + 1,2-ditetradec-7-enoyl-sn-glycerol 3-phosphate => 1-tetradec-7-enoyl-sn-glycerol 3-phosphate + H+ + Tetradecenoate (n-C14:1) in the periplasm. Phospholipase A2 (phosphatidate, n-C14:1) (periplasm) (EC 3.1.1.4), encoded by WP_089374899.1.
- 1-tetradec-7-enoyl-sn-glycerol 3-phosphate + H2O => Glycerol 3-phosphate + H+ + Tetradecenoate (n-C14:1) in the periplasm. Lysophospholipase L1 (2-acylglycerophosphotidate, n-C14:1) (periplasm) (EC 3.1.1.5), encoded by WP_089376216.1.
- H2O + Phosphatidylglycerol (ditetradec-7-enoyl, n-C14:1) => 2-Acyl-sn-glycero-3-phosphoglycerol (n-C14:1) + H+ + Tetradecenoate (n-C14:1) in the periplasm. Phospholipase A1 (phosphatidylglycerol, n-C14:1) (periplasm), encoded by WP_089374899.1.
- H2O + Phosphatidylglycerol (ditetradec-7-enoyl, n-C14:1) => 1-Acyl-sn-glycero-3-phosphoglycerol (n-C14:1) + H+ + Tetradecenoate (n-C14:1) in the periplasm. Phospholipase A2 (phosphatidylglycerol, n-C14:1) (periplasm), encoded by WP_089374899.1.
- 1-Acyl-sn-glycero-3-phosphoglycerol (n-C14:1) + H2O => Glycerophosphoglycerol + H+ + Tetradecenoate (n-C14:1) in the periplasm. Lysophospholipase L1 (2-acylglycerophosphoglycerol, n-C14:1) (periplasm), encoded by WP_089376216.1.
- 2 Phosphatidylglycerol (dihexadec-9-enoyl, n-C16:1) <=> Cardiolipin (tetrahexadec-9-enoyl, n-C16:1) + Glycerol in the periplasm. Cardiolipin synthase (periplasmic, n-C16:1), encoded by WP_089374597.1 or WP_089376024.1.
- Cardiolipin (tetrahexadec-9-enoyl, n-C16:1) + H2O => H+ + 1,2-dihexadec-9-enoyl-sn-glycerol 3-phosphate + Phosphatidylglycerol (dihexadec-9-enoyl, n-C16:1) in the periplasm. Cardiolipin hydrolase (periplasm, n-C16:1), no gene assigned.
- H2O + 1,2-dihexadec-9-enoyl-sn-glycerol 3-phosphate => 2-hexadec-9-enoyl-sn-glycerol 3-phosphate + Hexadecenoate (n-C16:1) in the periplasm. Phospholipase A1 (phosphatidate, n-C16:1) (periplasm), encoded by WP_089374899.1.
- H2O + 1,2-dihexadec-9-enoyl-sn-glycerol 3-phosphate => 1-hexadec-9-enoyl-sn-glycerol 3-phosphate + H+ + Hexadecenoate (n-C16:1) in the periplasm. Phospholipase A2 (phosphatidate, n-C16:1) (periplasm), encoded by WP_089374899.1.
- 1-hexadec-9-enoyl-sn-glycerol 3-phosphate + H2O => Glycerol 3-phosphate + H+ + Hexadecenoate (n-C16:1) in the periplasm. Lysophospholipase L1 (2-acylglycerophosphotidate, n-C16:1) (periplasm), encoded by WP_089376216.1.
- H2O + Phosphatidylglycerol (dihexadec-9-enoyl, n-C16:1) => 2-Acyl-sn-glycero-3-phosphoglycerol (n-C16:1) + H+ + Hexadecenoate (n-C16:1) in the periplasm. Phospholipase A1 (phosphatidylglycerol, n-C16:1) (periplasm), encoded by WP_089374899.1.
- H2O + Phosphatidylglycerol (dihexadec-9-enoyl, n-C16:1) => 1-Acyl-sn-glycero-3-phosphoglycerol (n-C16:1) + H+ + Hexadecenoate (n-C16:1) in the periplasm. Phospholipase A2 (phosphatidylglycerol, n-C16:1) (periplasm), encoded by WP_089374899.1.
- 1-Acyl-sn-glycero-3-phosphoglycerol (n-C16:1) + H2O => Glycerophosphoglycerol + H+ + Hexadecenoate (n-C16:1) in the periplasm. Lysophospholipase L1 (2-acylglycerophosphoglycerol, n-C16:1) (periplasm), encoded by WP_089376216.1.
- H2O + Phosphatidylglycerophosphate (ditetradecanoyl, n-C14:0) => Phosphatidylglycerol (ditetradecanoyl, n-C14:0) + Phosphate in the periplasm. Phosphatidylglycerol phosphate phosphatase (periplasm, n-C14:0), encoded by WP_089376331.1.
- H2O + Phosphatidylglycerol (ditetradecanoyl, n-C14:0) => 2-Acyl-sn-glycero-3-phosphoglycerol (n-C14:0) + H+ + Tetradecanoate (n-C14:0) in the periplasm. Phospholipase A1 (phosphatidylglycerol, n-C14:0) (periplasm), encoded by WP_089374899.1.
- H2O + Phosphatidylglycerol (ditetradecanoyl, n-C14:0) => 1-Acyl-sn-glycero-3-phosphoglycerol (n-C14:0) + H+ + Tetradecanoate (n-C14:0) in the periplasm. Phospholipase A2 (phosphatidylglycerol, n-C14:0) (periplasm), encoded by WP_089374899.1.
- 1-Acyl-sn-glycero-3-phosphoglycerol (n-C14:0) + H2O => Glycerophosphoglycerol + H+ + Tetradecanoate (n-C14:0) in the periplasm. Lysophospholipase L1 (2-acylglycerophosphoglycerol, n-C14:0) (periplasm), encoded by WP_089376216.1.
- H2O + Phosphatidylglycerophosphate (ditetradec-7-enoyl, n-C14:1) => Phosphatidylglycerol (ditetradec-7-enoyl, n-C14:1) + Phosphate in the periplasm. Phosphatidylglycerol phosphate phosphatase (periplasm, n-C14:1), encoded by WP_089376331.1.
- H2O + Phosphatidylglycerophosphate (dihexadecanoyl, n-C16:0) => Phosphatidylglycerol (dihexadecanoyl, n-C16:0) + Phosphate in the periplasm. Phosphatidylglycerol phosphate phosphatase (periplasm, n-C16:0) (EC 3.1.3.27), encoded by WP_089376331.1.
- H2O + Phosphatidylglycerol (dihexadecanoyl, n-C16:0) => 2-Acyl-sn-glycero-3-phosphoglycerol (n-C16:0) + H+ + Hexadecanoate (n-C16:0) in the periplasm. Phospholipase A1 (phosphatidylglycerol, n-C16:0) (periplasm), encoded by WP_089374899.1.
- H2O + Phosphatidylglycerol (dihexadecanoyl, n-C16:0) => 1-Acyl-sn-glycero-3-phosphoglycerol (n-C16:0) + H+ + Hexadecanoate (n-C16:0) in the periplasm. Phospholipase A2 (phosphatidylglycerol, n-C16:0) (periplasm), encoded by WP_089374899.1.
- 1-Acyl-sn-glycero-3-phosphoglycerol (n-C16:0) + H2O => Glycerophosphoglycerol + H+ + Hexadecanoate (n-C16:0) in the periplasm. Lysophospholipase L1 (2-acylglycerophosphoglycerol, n-C16:0) (periplasm), encoded by WP_089376216.1.
- H2O + Phosphatidylglycerophosphate (dihexadec-9-enoyl, n-C16:1) => Phosphatidylglycerol (dihexadec-9-enoyl, n-C16:1) + Phosphate in the periplasm. Phosphatidylglycerol phosphate phosphatase (periplasm, n-C16:1) (EC 3.1.3.27), encoded by WP_089376331.1.
- H2O + Phosphatidylglycerophosphate (dioctadecanoyl, n-C18:0) => Phosphatidylglycerol (dioctadecanoyl, n-C18:0) + Phosphate in the periplasm. Phosphatidylglycerol phosphate phosphatase (periplasm, n-C18:0) (EC 3.1.3.27), encoded by WP_089376331.1.
- H2O + Phosphatidylglycerol (dioctadecanoyl, n-C18:0) => 2-Acyl-sn-glycero-3-phosphoglycerol (n-C18:0) + H+ + Octadecanoate (n-C18:0) in the periplasm. Phospholipase A1 (phosphatidylglycerol, n-C18:0) (periplasm), encoded by WP_089374899.1.
- H2O + Phosphatidylglycerol (dioctadecanoyl, n-C18:0) => 1-Acyl-sn-glycero-3-phosphoglycerol (n-C18:0) + H+ + Octadecanoate (n-C18:0) in the periplasm. Phospholipase A2 (phosphatidylglycerol, n-C18:0) (periplasm), encoded by WP_089374899.1.
- 1-Acyl-sn-glycero-3-phosphoglycerol (n-C18:0) + H2O => Glycerophosphoglycerol + H+ + Octadecanoate (n-C18:0) in the periplasm. Lysophospholipase L1 (2-acylglycerophosphoglycerol, n-C18:0) (periplasm), encoded by WP_089376216.1.
- H2O + Phosphatidylglycerophosphate (dioctadec-11-enoyl, n-C18:1) => Phosphatidylglycerol (dioctadec-11-enoyl, n-C18:1) + Phosphate in the periplasm. Phosphatidylglycerol phosphate phosphatase (periplasm, n-C18:1) (EC 3.1.3.27), encoded by WP_089376331.1.
- H2O + Phosphatidylglycerol (dioctadec-11-enoyl, n-C18:1) => 2-Acyl-sn-glycero-3-phosphoglycerol (n-C18:1) + H+ + Octadecenoate (n-C18:1) in the periplasm. Phospholipase A1 (phosphatidylglycerol, n-C18:1) (periplasm), encoded by WP_089374899.1.
- H2O + Phosphatidylglycerol (dioctadec-11-enoyl, n-C18:1) => 1-Acyl-sn-glycero-3-phosphoglycerol (n-C18:1) + H+ + Octadecenoate (n-C18:1) in the periplasm. Phospholipase A2 (phosphatidylglycerol, n-C18:1) (periplasm), encoded by WP_089374899.1.
- 1-Acyl-sn-glycero-3-phosphoglycerol (n-C18:1) + H2O => Glycerophosphoglycerol + H+ + Octadecenoate (n-C18:1) in the periplasm. Lysophospholipase L1 (2-acylglycerophosphoglycerol, n-C18:1) (periplasm), encoded by WP_089376216.1.
- H2O + 1,2-didodecanoyl-sn-glycerol 3-phosphate => 2-dodecanoyl-sn-glycerol 3-phosphate + Dodecanoate (n-C12:0) in the periplasm. Phospholipase A1 (phosphatidate, n-C12:0) (periplasm) (EC 3.1.1.32), encoded by WP_089374899.1.
- H2O + 1,2-ditetradecanoyl-sn-glycerol 3-phosphate => 2-tetradecanoyl-sn-glycerol 3-phosphate + Tetradecanoate (n-C14:0) in the periplasm. Phospholipase A1 (phosphatidate, n-C14:0) (periplasm) (EC 3.1.1.32), encoded by WP_089374899.1.
- H2O + 1,2-dihexadecanoyl-sn-glycerol 3-phosphate => 2-hexadecanoyl-sn-glycerol 3-phosphate + Hexadecanoate (n-C16:0) in the periplasm. Phospholipase A1 (phosphatidate, n-C16:0) (periplasm) (EC 3.1.1.32), encoded by WP_089374899.1.
- H2O + 1,2-dioctadecanoyl-sn-glycerol 3-phosphate => 2-octadecanoyl-sn-glycerol 3-phosphate + Octadecanoate (n-C18:0) in the periplasm. Phospholipase A1 (phosphatidate, n-C18:0) (periplasm) (EC 3.1.1.32), encoded by WP_089374899.1.
- H2O + 1,2-dioctadec-11-enoyl-sn-glycerol 3-phosphate => 2-octadec-11-enoyl-sn-glycerol 3-phosphate + Octadecenoate (n-C18:1) in the periplasm. Phospholipase A1 (phosphatidate, n-C18:1) (periplasm), encoded by WP_089374899.1.
- H2O + Phosphatidylethanolamine (didodecanoyl, n-C12:0) => 2-Acyl-sn-glycero-3-phosphoethanolamine (n-C12:0) + Dodecanoate (n-C12:0) + H+ in the periplasm. Phospholipase A1 (phosphatidylethanolamine, n-C12:0) (periplasm), encoded by WP_089374899.1.
- H2O + Phosphatidylethanolamine (ditetradecanoyl, n-C14:0) => 2-Acyl-sn-glycero-3-phosphoethanolamine (n-C14:0) + H+ + Tetradecanoate (n-C14:0) in the periplasm. Phospholipase A1 (phosphatidylethanolamine, n-C14:0) (periplasm), encoded by WP_089374899.1.
- H2O + Phosphatidylethanolamine (ditetradec-7-enoyl, n-C14:1) => 2-Acyl-sn-glycero-3-phosphoethanolamine (n-C14:1) + H+ + Tetradecenoate (n-C14:1) in the periplasm. Phospholipase A1 (phosphatidylethanolamine, n-C14:1) (periplasm), encoded by WP_089374899.1.
- H2O + Phosphatidylethanolamine (dihexadecanoyl, n-C16:0) => 2-Acyl-sn-glycero-3-phosphoethanolamine (n-C16:0) + H+ + Hexadecanoate (n-C16:0) in the periplasm. Phospholipase A1 (phosphatidylethanolamine, n-C16:0) (periplasm) (EC 3.1.1.32), encoded by WP_089374899.1.
- H2O + Phosphatidylethanolamine (dihexadec-9enoyl, n-C16:1) => 2-Acyl-sn-glycero-3-phosphoethanolamine (n-C16:1) + H+ + Hexadecenoate (n-C16:1) in the periplasm. Phospholipase A1 (phosphatidylethanolamine, n-C16:1) (periplasm), encoded by WP_089374899.1.
- H2O + Phosphatidylethanolamine (dioctadecanoyl, n-C18:0) => 2-Acyl-sn-glycero-3-phosphoethanolamine (n-C18:0) + H+ + Octadecanoate (n-C18:0) in the periplasm. Phospholipase A1 (phosphatidylethanolamine, n-C18:0) (periplasm) (EC 3.1.1.32), encoded by WP_089374899.1.
- H2O + Phosphatidylethanolamine (dioctadec-11-enoyl, n-C18:1) => 2-Acyl-sn-glycero-3-phosphoethanolamine (n-C18:1) + H+ + Octadecenoate (n-C18:1) in the periplasm. Phospholipase A1 (phosphatidylethanolamine, n-C18:1) (periplasm), encoded by WP_089374899.1.
- H2O + 1,2-didodecanoyl-sn-glycerol 3-phosphate => 1-dodecanoyl-sn-glycerol 3-phosphate + Dodecanoate (n-C12:0) + H+ in the periplasm. Phospholipase A2 (phosphatidate, n-C12:0) (periplasm) (EC 3.1.1.4), encoded by WP_089374899.1.
- 1-dodecanoyl-sn-glycerol 3-phosphate + H2O => Dodecanoate (n-C12:0) + Glycerol 3-phosphate + H+ in the periplasm. Lysophospholipase L1 (2-acylglycerophosphotidate, n-C12:0) (periplasm) (EC 3.1.1.5), encoded by WP_089376216.1.
- H2O + 1,2-ditetradecanoyl-sn-glycerol 3-phosphate => 1-tetradecanoyl-sn-glycerol 3-phosphate + H+ + Tetradecanoate (n-C14:0) in the periplasm. Phospholipase A2 (phosphatidate, n-C14:0) (periplasm) (EC 3.1.1.4), encoded by WP_089374899.1.
- 1-tetradecanoyl-sn-glycerol 3-phosphate + H2O => Glycerol 3-phosphate + H+ + Tetradecanoate (n-C14:0) in the periplasm. Lysophospholipase L1 (2-acylglycerophosphotidate, n-C14:0) (periplasm) (EC 3.1.1.5), encoded by WP_089376216.1.
- H2O + 1,2-dihexadecanoyl-sn-glycerol 3-phosphate => 1-hexadecanoyl-sn-glycerol 3-phosphate + H+ + Hexadecanoate (n-C16:0) in the periplasm. Phospholipase A2 (phosphatidate, n-C16:0) (periplasm) (EC 3.1.1.4), encoded by WP_089374899.1.
- 1-hexadecanoyl-sn-glycerol 3-phosphate + H2O => Glycerol 3-phosphate + H+ + Hexadecanoate (n-C16:0) in the periplasm. Lysophospholipase L1 (2-acylglycerophosphotidate, n-C16:0) (periplasm) (EC 3.1.1.5), encoded by WP_089376216.1.
- H2O + 1,2-dioctadecanoyl-sn-glycerol 3-phosphate => 1-octadecanoyl-sn-glycerol 3-phosphate + H+ + Octadecanoate (n-C18:0) in the periplasm. Phospholipase A2 (phosphatidate, n-C18:0) (periplasm) (EC 3.1.1.4), encoded by WP_089374899.1.
- 1-octadecanoyl-sn-glycerol 3-phosphate + H2O => Glycerol 3-phosphate + H+ + Octadecanoate (n-C18:0) in the periplasm. Lysophospholipase L1 (2-acylglycerophosphotidate, n-C18:0) (periplasm) (EC 3.1.1.5), encoded by WP_089376216.1.
- H2O + 1,2-dioctadec-11-enoyl-sn-glycerol 3-phosphate => 1-octadec-11-enoyl-sn-glycerol 3-phosphate + H+ + Octadecenoate (n-C18:1) in the periplasm. Phospholipase A2 (phosphatidate, n-C18:1) (periplasm), encoded by WP_089374899.1.
- 1-octadec-11-enoyl-sn-glycerol 3-phosphate + H2O => Glycerol 3-phosphate + H+ + Octadecenoate (n-C18:1) in the periplasm. Lysophospholipase L1 (2-acylglycerophosphotidate, n-C18:1) (periplasm), encoded by WP_089376216.1.
- H2O + Phosphatidylethanolamine (didodecanoyl, n-C12:0) => 1-Acyl-sn-glycero-3-phosphoethanolamine (n-C12:0) + Dodecanoate (n-C12:0) + H+ in the periplasm. Phospholipase A2 (phosphatidylethanolamine, n-C12:0) (periplasm), encoded by WP_089374899.1.
- 1-Acyl-sn-glycero-3-phosphoethanolamine (n-C12:0) + H2O => Dodecanoate (n-C12:0) + Sn-Glycero-3-phosphoethanolamine + H+ in the periplasm. Lysophospholipase L1 (2-acylglycerophosphoethanolamine, n-C12:0) (periplasm), encoded by WP_089376216.1.
- H2O + Phosphatidylethanolamine (ditetradecanoyl, n-C14:0) => 1-Acyl-sn-glycero-3-phosphoethanolamine (n-C14:0) + H+ + Tetradecanoate (n-C14:0) in the periplasm. Phospholipase A2 (phosphatidylethanolamine, n-C14:0) (periplasm), encoded by WP_089374899.1.
- 1-Acyl-sn-glycero-3-phosphoethanolamine (n-C14:0) + H2O => Sn-Glycero-3-phosphoethanolamine + H+ + Tetradecanoate (n-C14:0) in the periplasm. Lysophospholipase L1 (2-acylglycerophosphoethanolamine, n-C14:0) (periplasm), encoded by WP_089376216.1.
- H2O + Phosphatidylethanolamine (ditetradec-7-enoyl, n-C14:1) => 1-Acyl-sn-glycero-3-phosphoethanolamine (n-C14:1) + H+ + Tetradecenoate (n-C14:1) in the periplasm. Phospholipase A2 (phosphatidylethanolamine, n-C14:1) (periplasm), encoded by WP_089374899.1.
- 1-Acyl-sn-glycero-3-phosphoethanolamine (n-C14:1) + H2O => Sn-Glycero-3-phosphoethanolamine + H+ + Tetradecenoate (n-C14:1) in the periplasm. Lysophospholipase L1 (2-acylglycerophosphoethanolamine, n-C14:1) (periplasm), encoded by WP_089376216.1.
- H2O + Phosphatidylethanolamine (dihexadecanoyl, n-C16:0) => 1-Acyl-sn-glycero-3-phosphoethanolamine (n-C16:0) + H+ + Hexadecanoate (n-C16:0) in the periplasm. Phospholipase A2 (phosphatidylethanolamine, n-C16:0) (periplasm), encoded by WP_089374899.1.
- 1-Acyl-sn-glycero-3-phosphoethanolamine (n-C16:0) + H2O => Sn-Glycero-3-phosphoethanolamine + H+ + Hexadecanoate (n-C16:0) in the periplasm. Lysophospholipase L1 (2-acylglycerophosphoethanolamine, n-C16:0) (periplasm), encoded by WP_089376216.1.
- H2O + Phosphatidylethanolamine (dihexadec-9enoyl, n-C16:1) => 1-Acyl-sn-glycero-3-phosphoethanolamine (n-C16:1) + H+ + Hexadecenoate (n-C16:1) in the periplasm. Phospholipase A2 (phosphatidylethanolamine, n-C16:1) (periplasm), encoded by WP_089374899.1.
- 1-Acyl-sn-glycero-3-phosphoethanolamine (n-C16:1) + H2O => Sn-Glycero-3-phosphoethanolamine + H+ + Hexadecenoate (n-C16:1) in the periplasm. Lysophospholipase L1 (2-acylglycerophosphoethanolamine, n-C16:1) (periplasm), encoded by WP_089376216.1.
- H2O + Phosphatidylethanolamine (dioctadecanoyl, n-C18:0) => 1-Acyl-sn-glycero-3-phosphoethanolamine (n-C18:0) + H+ + Octadecanoate (n-C18:0) in the periplasm. Phospholipase A2 (phosphatidylethanolamine, n-C18:0) (periplasm), encoded by WP_089374899.1.
- 1-Acyl-sn-glycero-3-phosphoethanolamine (n-C18:0) + H2O => Sn-Glycero-3-phosphoethanolamine + H+ + Octadecanoate (n-C18:0) in the periplasm. Lysophospholipase L1 (2-acylglycerophosphoethanolamine, n-C18:0) (periplasm), encoded by WP_089376216.1.
- H2O + Phosphatidylethanolamine (dioctadec-11-enoyl, n-C18:1) => 1-Acyl-sn-glycero-3-phosphoethanolamine (n-C18:1) + H+ + Octadecenoate (n-C18:1) in the periplasm. Phospholipase A2 (phosphatidylethanolamine, n-C18:1) (periplasm), encoded by WP_089374899.1.
- 1-Acyl-sn-glycero-3-phosphoethanolamine (n-C18:1) + H2O => Sn-Glycero-3-phosphoethanolamine + H+ + Octadecenoate (n-C18:1) in the periplasm. Lysophospholipase L1 (2-acylglycerophosphoethanolamine, n-C18:1) (periplasm), encoded by WP_089376216.1.